# Ribosome biogenesis in eukaryotes - Thermococcus aggregans
KEGG pathway tagg03008
Organism: Thermococcus aggregans (Prokaryotes > Archaea > Methanobacteriota > Thermococcus)
The steps and any description are KEGG's general ones. This genome's genes are matched to them by orthology.
Only part of this genome's gene assignments is listed here.
Class: Genetic Information Processing > Translation

Genes
  NF865_04170: NOG1 family protein [K06943]
  NF865_10015: RNA-protein complex protein Nop10 [K11130]
  NF865_07075: AAA family ATPase [K18532; EC 2.7.4.3]
